Protoheme biosynthesis in Psychrobacter frigidicola

Class: Porphyrin-containing compound metabolism. Proteins placed by automatic annotation (unreviewed entries).

Sub-pathway: protoheme from protoporphyrin-IX
Step 1 of 1: protoporphyrin ferrochelatase (EC 4.98.1.1); coproporphyrin ferrochelatase (EC 4.99.1.9). Genes: hemH (ES754_09110, A0A5C7A1D8)
  heme b + 2 H(+) = protoporphyrin IX + Fe(2+) [RHEA:22584]
  Fe-coproporphyrin III + 2 H(+) = coproporphyrin III + Fe(2+) [RHEA:49572]
